NAD Metabolism in Lactobacillus mixtipabuli IWT30
Subsystem of EMBL GEMs Lactobacillus mixtipabuli IWT30, a genome-scale metabolic model of Lactobacillus mixtipabuli IWT30. It holds 4 reactions and 2 genes.
The model file names no subsystems; reactions are grouped by the subsystem or pathway that their identifiers have in BiGG, VMH, KEGG or MetaCyc, so a group may be only a fragment of its pathway.

1. Nicotinamide ribonucleotide phosphohydrolase, EC 3.1.3.5
   H2O + NMN -> Phosphate + N Ribosylnicotinamide C11H15N2O5  (cytosol)
   Genes: WP_089109129.1

2. Purine nucleoside phosphorylase, EC 2.4.2.1
   Phosphate + N Ribosylnicotinamide C11H15N2O5 <-> H+ + Nicotinamide + Alpha-D-Ribose 1-phosphate  (cytosol)
   Genes: WP_089107925.1

3. Nucleotide phosphatase, EC 2.4.2.1
   H+ + Nicotinate + Alpha-D-Ribose 1-phosphate -> Phosphate + Nicotinate D-ribonucleoside  (cytosol)

4. Nicotinate D-ribonucleotide synthase (ATP), EC 2.7.1.173
   ATP + Nicotinate D-ribonucleoside -> ADP + H+ + Nicotinate D-ribonucleotide  (cytosol)
   Genes: WP_089109129.1